L-isoleucine biosynthesis I (from threonine)

Organism: Anacardium occidentale
Source: CashewCyc enzyme list, placed on PMN pathways by enzyme name (computationally predicted pathway/genome database)

Identifier: ILEUSYN-PWY
Pathway class: L-isoleucine Biosynthesis
Part of: superpathway of branched chain amino acid biosynthesis; superpathway of L-isoleucine biosynthesis I; superpathway of isoleucine and valine biosynthesis
Linked pathways: L-threonine -> L-threonine biosynthesis
Evidence in the reference record: experimental

Summary (from the reference record of this pathway):
All three branched-chain amino acids, leucine, isoleucine and valine, are essential amino acids, which human and animals must obtain from their diet. The biosynthesis pathways in plants are largely inferred from microbial pathways. Valine and leucine are both derived from pyruvate. Their biosynthesis shares the same initial steps. On the other hand, isoleucine is derived from threonine. However, the isoleucine biosynthesis pathway is almost parallel to valine biosynthesis, except for its first step which involves a threonine deaminase. These two pathways share four common enzymes, each enzyme has dual substrate specificity. Many steps in the branched-chain amino acid biosynthesis pathways are commercially significant targets for herbicides. They include threonine deaminase, acetolactate synthase, and ketol-acid reductoisomerase. This pathway occurs in plastids.

Reactions in order:
1. L-threonine => (Z)-2-aminobutenoate + H2O (RXN-15122)
   enzyme: threonine deaminase, encoded by Anaoc.0689s0004, Anaoc.0001s0682
2. (Z)-2-aminobutenoate => 2-iminobutanoate (RXN-15121; spontaneous)
3. 2-iminobutanoate + H2O => 2-oxobutanoate + ammonium (EC 3.5.99.10; RXN-15123; spontaneous)
   follows step 1
4. H+ + pyruvate + 2-oxobutanoate => (S)-2-aceto-2-hydroxybutanoate + CO2 (EC 2.2.1.6; ACETOOHBUTSYN-RXN)
   no enzyme is linked to this step in the database
   follows step 1
5. H+ + (S)-2-aceto-2-hydroxybutanoate + NADPH => (R)-2,3-dihydroxy-3-methylpentanoate + NADP+ (EC 1.1.1.86; ACETOOHBUTREDUCTOISOM-RXN)
   no enzyme is linked to this step in the database
6. (R)-2,3-dihydroxy-3-methylpentanoate => (3S)-3-methyl-2-oxopentanoate + H2O (EC 4.2.1.9; DIHYDROXYMETVALDEHYDRAT-RXN)
   no enzyme is linked to this step in the database
7. L-glutamate + (3S)-3-methyl-2-oxopentanoate => L-isoleucine + 2-oxoglutarate (EC 2.6.1.42; BRANCHED-CHAINAMINOTRANSFERILEU-RXN)
   no enzyme is linked to this step in the database

Genes (2): Anaoc.0689s0004, Anaoc.0001s0682
